Organism: Ardeotis kori. Proteins placed by automatic annotation (unreviewed entries).

Member: phosphatidylinositol-4,5-bisphosphate 3-kinase (EC 2.7.1.153); phosphatidylinositol 3-kinase (EC 2.7.1.137). Genes: Pik3cd (ARDKOR_R05881, A0A7K8KLR7)
  a 1,2-diacyl-sn-glycero-3-phospho-(1D-myo-inositol-4,5-bisphosphate) + ATP = a 1,2-diacyl-sn-glycero-3-phospho-(1D-myo-inositol-3,4,5-trisphosphate) + ADP + H(+) [RHEA:21292]
  a 1,2-diacyl-sn-glycero-3-phospho-(1D-myo-inositol) + ATP = a 1,2-diacyl-sn-glycero-3-phospho-(1D-myo-inositol-3-phosphate) + ADP + H(+) [RHEA:12709]
  1-octadecanoyl-2-(5Z,8Z,11Z,14Z)-eicosatetraenoyl-sn-glycero-3-phospho-1D-myo-inositol 4,5-bisphosphate + ATP = 1-octadecanoyl-2-(5Z,8Z,11Z,14Z-eicosatetraenoyl)-sn-glycero-3-phospho-(1D-myo-inositol 3,4,5-triphosphate) + ADP + H(+) [RHEA:43396]
Member: phosphatidylinositol-4,5-bisphosphate 3-kinase (EC 2.7.1.153); non-specific serine/threonine protein kinase (EC 2.7.11.1); phosphatidylinositol 3-kinase (EC 2.7.1.137); phosphatidylinositol-4-phosphate 3-kinase (EC 2.7.1.154). Genes: Pik3cg (ARDKOR_R04701, A0A7K8KT41)
  a 1,2-diacyl-sn-glycero-3-phospho-(1D-myo-inositol-4,5-bisphosphate) + ATP = a 1,2-diacyl-sn-glycero-3-phospho-(1D-myo-inositol-3,4,5-trisphosphate) + ADP + H(+) [RHEA:21292]
  L-seryl-[protein] + ATP = O-phospho-L-seryl-[protein] + ADP + H(+) [RHEA:17989]
  a 1,2-diacyl-sn-glycero-3-phospho-(1D-myo-inositol) + ATP = a 1,2-diacyl-sn-glycero-3-phospho-(1D-myo-inositol-3-phosphate) + ADP + H(+) [RHEA:12709]
  a 1,2-diacyl-sn-glycero-3-phospho-(1D-myo-inositol 4-phosphate) + ATP = a 1,2-diacyl-sn-glycero-3-phospho-(1D-myo-inositol-3,4-bisphosphate) + ADP + H(+) [RHEA:18373]

Pathway: phosphatidylinositol phosphate biosynthesis (phospholipid metabolism) in Ardeotis kori.
